# D-Amino acid metabolism - Serratia quinivorans
KEGG pathway squ00470
Organism: Serratia quinivorans (Prokaryotes > Bacteria > Enterobacteria > Serratia)
The steps and any description are KEGG's general ones. This genome's genes are matched to them by orthology.
Only part of this genome's gene assignments is listed here.
Class: Metabolism > Metabolism of other amino acids

Hydroxyproline degradation, trans-4-hydroxy-L-proline => 2-oxoglutarate (module M00948, partly present)
(1) Hydroxyproline <=> cis-4-Hydroxy-D-proline. Reaction R03296.
(2) cis-4-Hydroxy-D-proline => 1-Pyrroline-4-hydroxy-2-carboxylate. cis-4-Hydroxy-D-proline + Acceptor <=> 1-Pyrroline-4-hydroxy-2-carboxylate + Reduced acceptor (R11428, EC 1.5.99.-). Catalysed by D-hydroxyproline dehydrogenase subunit alpha: E4343_06970.
(3) 1-Pyrroline-4-hydroxy-2-carboxylate => 2,5-Dioxopentanoate. 1-Pyrroline-4-hydroxy-2-carboxylate + H2O <=> 2,5-Dioxopentanoate + Ammonia (R02280, EC 3.5.4.22). Catalysed by 1-pyrroline-4-hydroxy-2-carboxylate deaminase: E4343_06995.
(4) 2,5-Dioxopentanoate => 2-Oxoglutarate. 2,5-Dioxopentanoate + NADP+ + H2O <=> 2-Oxoglutarate + NADPH + H+ (R00264, EC 1.2.1.26). Catalysed by 2,5-dioxopentanoate dehydrogenase: E4343_07000.

Further reactions
  L-Arginine <=> D-Arginine (R00567, EC 5.1.1.10). Catalysed by amino-acid racemase: E4343_23695.
  L-Alanine <=> D-Alanine (R00401, EC 5.1.1.1). Catalysed by alanine racemase: alr (E4343_02345), alr (E4343_18545).
  D-Alanine => D-Alanyl-D-alanine. ATP + 2 D-Alanine <=> ADP + Orthophosphate + D-Alanyl-D-alanine (R01150, EC 6.3.2.4). Catalysed by D-alanine-D-alanine ligase: ddlA (E4343_09320), E4343_12785.
  L-Glutamine <=> D-Glutamine (R00579, EC 5.1.1.10). Catalysed by amino-acid racemase: E4343_23695.
  D-Glutamine => D-Glutamate. D-Glutamine + H2O <=> D-Glutamate + Ammonia (R01579, EC 3.5.1.2). Catalysed by glutaminase: glsB (E4343_20175).
  D-Glutamate => UDP-N-acetylmuramoyl-L-alanyl-D-glutamate. ATP + UDP-N-acetylmuramoyl-L-alanine + D-Glutamate <=> ADP + Orthophosphate + UDP-N-acetylmuramoyl-L-alanyl-D-glutamate (R02783, EC 6.3.2.9). Catalysed by UDP-N-acetylmuramoylalanine--D-glutamate ligase: murD (E4343_12805).
  N-Acetyl-D-glutamate <=> N-Acetyl-L-glutamate (R13097, EC 5.1.1.25). Catalysed by L-Ala-D/L-Glu epimerase / N-acetyl-D-glutamate racemase: E4343_03040.
  L-Glutamate <=> D-Glutamate (R00260, EC 5.1.1.3). Catalysed by glutamate racemase: murI (E4343_16960).
  L-Serine <=> D-Serine (R00589, EC 5.1.1.10). Catalysed by amino-acid racemase: E4343_23695.
  D-Serine <=> Pyruvate. D-Serine <=> Pyruvate + Ammonia (R00221, EC 4.3.1.18). Catalysed by D-serine dehydratase: E4343_03645, E4343_13915.
  L-Ornithine <=> D-Ornithine (R00672, EC 5.1.1.10). Catalysed by amino-acid racemase: E4343_23695.
  D-Phenylalanine => Phenylpyruvate. D-Phenylalanine + H2O + Quinone <=> Phenylpyruvate + Ammonia + Hydroquinone (R01374, EC 1.4.5.1). Catalysed by D-amino-acid dehydrogenase: E4343_02340.
  L-Cysteine <=> D-Cysteine (R00903, EC 5.1.1.10). Catalysed by amino-acid racemase: E4343_23695.
  D-Cysteine => Pyruvate. D-Cysteine + H2O <=> Hydrogen sulfide + Ammonia + Pyruvate (R01874, EC 4.4.1.15). Catalysed by D-cysteine desulfhydrase: E4343_01345.
  LL-2,6-Diaminoheptanedioate <=> meso-2,6-Diaminoheptanedioate (R02735, EC 5.1.1.7). Catalysed by diaminopimelate epimerase: dapF (E4343_15360).
  meso-2,6-Diaminoheptanedioate => L-Lysine. meso-2,6-Diaminoheptanedioate <=> L-Lysine + CO2 (R00451, EC 4.1.1.20). Catalysed by diaminopimelate decarboxylase: lysA (E4343_21225).
  L-Lysine <=> D-Lysine (R00460, EC 5.1.1.10). Catalysed by amino-acid racemase: E4343_23695.
